Organism: Beta vulgaris
Source: MapMan bin assignment (PLAZA 5.0)

Genes assigned to this bin (3):
- EL10Ac1g00620
- EL10Ac2g03801
- EL10Ac8g19134

MapMan bin: Amino acid metabolism > biosynthesis > aspartate family > asparagine > omega-amidase
Identifier: 4.1.2.1.4
Parent bin: Amino acid metabolism > biosynthesis > aspartate family > asparagine
